Fatty acids biosynthesis in Halorussus pelagicus RC-68

Genome GCF_004087835.1 (Euryarchaeota); 6 of 15 orthologous groups present.

- FabH, 3-oxoacyl-[acyl-carrier-protein] synthase III (COG0332; EC 2.3.1.41;EC 2.3.1.180): EP007_RS12370 (WP_128477946.1, 356 aa)
  a fatty acyl-[ACP] + malonyl-[ACP] + H(+) = a 3-oxoacyl-[ACP] + holo-[ACP] + CO2; malonyl-[ACP] + acetyl-CoA + H(+) = 3-oxobutanoyl-[ACP] + CO2 + CoA
- FabG, 3-oxoacyl-[acyl-carrier-protein] reductase (COG1028; EC 1.1.1.100): EP007_RS02035 (WP_128476062.1, 247 aa), EP007_RS02770 (WP_128476197.1, 231 aa), EP007_RS03140 (WP_128476263.1, 258 aa), EP007_RS05890 (WP_128476762.1, 261 aa), EP007_RS09270 (WP_128477386.1, 246 aa), EP007_RS12340 (WP_128477942.1, 280 aa), EP007_RS14395 (WP_128478313.1, 263 aa)
  a (3R)-hydroxyacyl-[ACP] + NADP(+) = a 3-oxoacyl-[ACP] + NADPH + H(+)
- PaaJ, Acetyl-CoA acetyltransferase (COG0183; EC 2.3.1.9): EP007_RS00410 (WP_128475767.1, 387 aa), EP007_RS03120 (WP_128476260.1, 392 aa), EP007_RS05410 (WP_128476678.1, 380 aa), EP007_RS14775 (WP_128478381.1, 385 aa)
  2 acetyl-CoA = acetoacetyl-CoA + CoA
- FadB, 3-hydroxyacyl-CoA dehydrogenase (COG1250; EC 1.1.1.35): EP007_RS00215 (WP_128475732.1, 286 aa), EP007_RS01710 (WP_128476002.1, 659 aa), EP007_RS03130 (WP_128478488.1, 295 aa)
  a (3S)-3-hydroxyacyl-CoA + NAD(+) = a 3-oxoacyl-CoA + NADH + H(+)
- CaiD, Enoyl-CoA hydratase/carnithine racemase (COG1024; EC 4.2.1.17;EC 4.2.1.149): EP007_RS00530 (WP_128475790.1, 254 aa), EP007_RS01710 (WP_128476002.1, 659 aa), EP007_RS03135 (WP_128476262.1, 298 aa), EP007_RS05235 (WP_243700445.1, 239 aa), EP007_RS10670 (WP_128477643.1, 258 aa)
  (1) a 4-saturated-(3S)-3-hydroxyacyl-CoA = a (3E)-enoyl-CoA + H2O. (2) a (3S)-3-hydroxyacyl-CoA = a (2E)-enoyl-CoA + H2O; (R)-carnitinyl-CoA = crotonobetainyl-CoA + H2O
- CaiA, Acyl-CoA dehydrogenase (COG1960; EC 1.3.99.-): EP007_RS00110 (WP_128475713.1, 380 aa), EP007_RS00240 (WP_128475737.1, 382 aa), EP007_RS01705 (WP_128476001.1, 383 aa), EP007_RS02365 (WP_128476121.1, 375 aa), EP007_RS07600 (WP_128477084.1, 387 aa), EP007_RS11315 (WP_128477757.1, 384 aa)
Not found in this genome: AccA (COG0825), AccB (COG0511), AccC (COG0439), AccD (COG0777), FabD (COG0331), FabA (COG0764), FabI (COG0623), FabB (COG0304), AcpP (COG0236)
